A KEGG organism pathway
Organism: Staphylococcus haemolyticus JCSC1435 (Prokaryotes > Bacteria > Bacilli > Staphylococcus)
The steps and any description are KEGG's general ones. This genome's genes are matched to them by orthology.

[Reactions]
* D-Ornithine <=> 5-Amino-2-oxopentanoic acid. D-Ornithine + 2-Oxo acid <=> 5-Amino-2-oxopentanoic acid + D-Amino acid (R02459, EC 2.6.1.21). Catalysed by D-alanine transaminase: dat (SH1172).
* D-Arginine <=> 5-Guanidino-2-oxopentanoate. D-Arginine + 2-Oxo acid <=> 5-Guanidino-2-oxopentanoate + D-Amino acid (R02924, EC 2.6.1.21). Catalysed by D-alanine transaminase: dat.
* L-Alanine <=> D-Alanine (R00401, EC 5.1.1.1). Catalysed by alanine racemase: alr1 (SH0961), alr2 (SH1512).
* D-Alanine <=> Pyruvate. D-Alanine + 2-Oxoglutarate <=> Pyruvate + D-Glutamate (R01148, EC 2.6.1.21). Catalysed by D-alanine transaminase: dat.
* D-Alanine => D-Alanyl-D-alanine. ATP + 2 D-Alanine <=> ADP + Orthophosphate + D-Alanyl-D-alanine (R01150, EC 6.3.2.4). Catalysed by D-alanine-D-alanine ligase: ddlA (SH0954).
* D-Alanine <=> Pyruvate. D-Amino acid + Pyruvate <=> 2-Oxo acid + D-Alanine (R01344, EC 2.6.1.21). Catalysed by D-alanine transaminase: dat.
* D-Alanine => O-D-Alanyl-poly(ribitol phosphate). ATP + D-Alanine + Poly(ribitol phosphate) <=> AMP + Diphosphate + O-D-Alanyl-poly(ribitol phosphate) (R02718, EC 6.1.1.13). Catalysed by D-alanine--poly(phosphoribitol) ligase subunit 1: dltA (SH2021); D-alanine--poly(phosphoribitol) ligase subunit 2: dltC (SH2019).
* D-Glutamine => D-Glutamate. D-Glutamine + H2O <=> D-Glutamate + Ammonia (R01579, EC 3.5.1.2). Catalysed by phosphoribosylformylglycinamidine synthase subunit PurQ / glutaminase: purQ (SH1889).
* D-Glutamate => UDP-N-acetylmuramoyl-L-alanyl-D-glutamate. ATP + UDP-N-acetylmuramoyl-L-alanine + D-Glutamate <=> ADP + Orthophosphate + UDP-N-acetylmuramoyl-L-alanyl-D-glutamate (R02783, EC 6.3.2.9). Catalysed by UDP-N-acetylmuramoylalanine--D-glutamate ligase: murD (SH1732).
* L-Glutamate <=> D-Glutamate (R00260, EC 5.1.1.3). Catalysed by glutamate racemase: murI (SH1811).
* L-Ornithine <=> D-Ornithine (R00672, EC 5.1.1.12). Catalysed by ornithine racemase: unnamed protein product (SH0862).
* D-Phenylalanine <=> Phenylpyruvate. D-Phenylalanine + 2-Oxoglutarate <=> Phenylpyruvate + D-Glutamate (R01582, EC 2.6.1.21). Catalysed by D-alanine transaminase: dat.
* meso-2,6-Diaminoheptanedioate => L-Lysine. meso-2,6-Diaminoheptanedioate <=> L-Lysine + CO2 (R00451, EC 4.1.1.20). Catalysed by diaminopimelate decarboxylase: lysA (SH1511).
* D-Lysine => 6-Amino-2-oxohexanoate. D-Lysine + 2-Oxo acid <=> 6-Amino-2-oxohexanoate + D-Amino acid (R02851, EC 2.6.1.21). Catalysed by D-alanine transaminase: dat.

This pathway is D-Amino acid metabolism - Staphylococcus haemolyticus JCSC1435.
KEGG pathway sha00470
Class: Metabolism > Metabolism of other amino acids
